Organism: Halarchaeum grantii. Proteins placed by automatic annotation (unreviewed entries).

Sub-pathway: (S)-malate from fumarate
Step 1 of 1: fumarate hydratase (EC 4.2.1.2). Genes: aspA (GCM10009037_00820, A0A830F5E9)
  (S)-malate = fumarate + H2O [RHEA:12460]

Sub-pathway: isocitrate from oxaloacetate
Step 1 of 2: citrate synthase (unknown stereospecificity) (EC 2.3.3.16); citrate (Si)-synthase (EC 2.3.3.1). Genes: GCM10009037_09600 (A0A830F0F2)
  oxaloacetate + acetyl-CoA + H2O = citrate + CoA + H(+) [RHEA:16845]

Sub-pathway: succinate from succinyl-CoA (ligase route)
Step 1 of 1: succinate--CoA ligase (ADP-forming) (EC 6.2.1.5); succinate--CoA ligase (GDP-forming) (EC 6.2.1.4). Genes: sucC (GCM10009037_05580, A0A830EU36), sucD (GCM10009037_05590, A0A830F9R5)
  succinate + ATP + CoA = succinyl-CoA + ADP + phosphate [RHEA:17661]
  GTP + succinate + CoA = succinyl-CoA + GDP + phosphate [RHEA:22120]

Pathway: tricarboxylic acid cycle (carbohydrate metabolism) in Halarchaeum grantii.
